Pentose and glucuronate interconversion in Micromonospora craniellae

Class: Carbohydrate metabolism. Proteins placed by automatic annotation (unreviewed entries).

Member: glucuronate isomerase (EC 5.3.1.12). Genes: D0Q02_12405 (A0A372FZP4)
  D-glucuronate = D-fructuronate [RHEA:13049]
